Organism: Eucalyptus grandis
Source: MapMan bin assignment (MapMan 3, Phytozome 201)

Genes assigned to this bin (1):
- kojic acid

MapMan bin: not assigned > no ontology > Kojic acid
Identifier: 35.1.1024
Parent bin: not assigned > no ontology
